MapMan bin: Phytohormone action > signalling peptides > NCRP (non-cysteine-rich-peptide) category > GLV/RGF/CLEL-peptide activity
Species: Solanum lycopersicum
Database: MapMan bin assignment (MapMan store resource 539)
Identifier: 11.10.1.8
Parent bin: Phytohormone action > signalling peptides > NCRP (non-cysteine-rich-peptide) category
Child terms with annotated genes: Phytohormone action > signalling peptides > NCRP (non-cysteine-rich-peptide) category > GLV/RGF/CLEL-peptide activity > RGF-precursor polypeptide (9); Phytohormone action > signalling peptides > NCRP (non-cysteine-rich-peptide) category > GLV/RGF/CLEL-peptide activity > RGF-peptide receptor (RGFR) (7)

Phytohormone action > signalling peptides > NCRP (non-cysteine-rich-peptide) category > GLV/RGF/CLEL-peptide activity > RGF-precursor polypeptide (9):
Solyc05g050883, LOC101253390, Solyc04g005240, LOC101252313, Solyc04g051420, Solyc03g093075, LOC101249416, LOC104647317, Solyc06g069350

Phytohormone action > signalling peptides > NCRP (non-cysteine-rich-peptide) category > GLV/RGF/CLEL-peptide activity > RGF-peptide receptor (RGFR) (7):
- LOC101244788 (leucine-rich repeat receptor kinase RGFR3-like protein)
- LOC101255277 (LRR receptor-like serine/threonine-protein kinase RGI5)
- LOC101259524 (LRR receptor-like serine/threonine-protein kinase RGI3)
- LOC101262905 (LRR receptor-like serine/threonine-protein kinase RGI5)
- LOC101266628 (LRR receptor-like serine/threonine-protein kinase RGI1)
- LOC101267937 (leucine-rich repeat receptor kinase RGFR1-like protein)
- Solyc09g061940
